Organism: Lonicera japonica
Source: MapMan bin assignment (PLAZA 5.0)

Lipid transporter (3):
Lj2A429T82, Lj5C159G11, Lj9C418T0

Phosphate transporter (1):
Lj1A1012T84

MapMan bin: External stimuli response > symbiont > solute transport
Identifier: 26.10.4
Parent bin: External stimuli response > symbiont
Child terms with annotated genes: External stimuli response > symbiont > solute transport > lipid transporter (STR) (3); External stimuli response > symbiont > solute transport > phosphate transporter (PT4) (1)
